One subsystem of 1445614.3 (emmamglass/ProbioticsAndWomensHealth), a genome-scale metabolic model of Actinotignum sanguinis: 3 reactions and 2 genes.
The model file names no subsystems; reactions are grouped by the subsystem or pathway that their identifiers have in BiGG, VMH, KEGG or MetaCyc, so a group may be only a fragment of its pathway.
Identifiers like pig:EGT29_20385 are KEGG genes, often of other species, which seem to stand in for this genome's matching genes.

1. S-adenosylmethioninamine:cadaverine 3-aminopropyltransferase, EC 2.5.1.16
   Cadaverine + S-Adenosylmethioninamine ⇌ Aminopropylcadaverine + H+ + 5-Methylthioadenosine  (cytosol)
   Genes: pig:EGT29_20385

2. Cytosol Aminopeptidase, EC 3.4.11.1, 3.4.11.2, 3.4.11.23
   R-S-Cysteinylglycine + H2O ⇌ R-S-Alanine + Glycine  (cytosol)
   Genes: asg:FB03_00235

3. L-cysteinylglycine dipeptidase, EC 3.4.11.1, 3.4.11.2, 3.4.11.23
   Cys-Gly + H2O ⇌ Glycine + L-Cysteine  (cytosol)
   Genes: asg:FB03_00235

Genes: pig:EGT29_20385, asg:FB03_00235

Subsystem: Glutathione metabolism